L-tryptophan biosynthesis in Muricoccus pecuniae

Class: Amino-acid biosynthesis. Proteins placed by automatic annotation (unreviewed entries).

Sub-pathway: L-tryptophan from chorismate
Step 1 of 5: anthranilate synthase (EC 4.1.3.27). Genes: trpE (FHS87_001495, A0A840Y007)
  chorismate + L-glutamine = anthranilate + pyruvate + L-glutamate + H(+) [RHEA:21732]
Step 2 of 5: anthranilate phosphoribosyltransferase (EC 2.4.2.18). Genes: trpD (FHS87_001493, A0A840YHV5)
  N-(5-phospho-beta-D-ribosyl)anthranilate + diphosphate = 5-phospho-alpha-D-ribose 1-diphosphate + anthranilate [RHEA:11768]
Step 3 of 5: phosphoribosylanthranilate isomerase (EC 5.3.1.24). Genes: trpF (FHS87_002345, A0A840Y3M8)
  N-(5-phospho-beta-D-ribosyl)anthranilate = 1-(2-carboxyphenylamino)-1-deoxy-D-ribulose 5-phosphate [RHEA:21540]
Step 4 of 5: indole-3-glycerol-phosphate synthase (EC 4.1.1.48). Genes: trpC (FHS87_001492, A0A840YHM1)
  1-(2-carboxyphenylamino)-1-deoxy-D-ribulose 5-phosphate + H(+) = (1S,2R)-1-C-(indol-3-yl)glycerol 3-phosphate + CO2 + H2O [RHEA:23476]
Step 5 of 5: tryptophan synthase (EC 4.2.1.20). Genes: trpB (FHS87_002343, A0A840XZN3), trpA (FHS87_002342, A0A840YD65)
  (1S,2R)-1-C-(indol-3-yl)glycerol 3-phosphate + L-serine = D-glyceraldehyde 3-phosphate + L-tryptophan + H2O [RHEA:10532]
